Cytoskeleton in muscle cells - Punctularia strigosozonata
KEGG pathway psq04820
Organism: Punctularia strigosozonata (Eukaryotes > Fungi > Basidiomycetes > Agaricomycetes)
Genes are placed on KEGG's reference pathway by orthology. The organism may not use every step.
Class: Cellular Processes > Cell motility

Genes:
  PUNSTDRAFT_114331: aminophospholipid-transporting P-type ATPase [K01539; EC 7.2.2.13]
  PUNSTDRAFT_97289: F-actin capping protein alpha subunit [K10364]
  PUNSTDRAFT_55968: F-actin capping protein beta subunit [K10365]
  PUNSTDRAFT_132590: hypothetical protein [K05740]
  PUNSTDRAFT_141433: enolase [K01689; EC 4.2.1.11]
  PUNSTDRAFT_82222: AMP deaminase [K01490; EC 3.5.4.6]
